# Ddit3
Organism: Rattus norvegicus (translated from human by orthology)
Identifier: F7EU90

Regulation collected from pathway and interaction resources:
- A6JJR8 activates Ddit3 [ACSN, Cui2007, HPRD, KEGG, NetworKIN, PhosphoPoint, PhosphoSite, SIGNOR, SPIKE, SignaLink3, Wang, iPTMnet, phosphoELM; PMID 11274345, 15140942, 15187187, 16393692, 19436832, 20506250, 21614932, 8650547, 17570479, 11163539, 11426938, 16189514, 23331499]
- A6JJS2 activates Ddit3 [ACSN, Wang; PMID 11274345, 15140942, 15187187, 16393692, 19436832, 20506250, 21614932]
- Mapk11 activates Ddit3 [ACSN, Cui2007, Wang; PMID 11274345, 15140942, 15187187, 16393692, 19436832, 20506250, 21614932]
- Mapk12 (Mitogen-activated protein kinase 12) activates Ddit3 [ACSN, Wang; PMID 11274345, 15140942, 15187187, 16393692, 19436832, 20506250, 21614932]
- Atf4 (Cyclic AMP-dependent transcription factor ATF-4) activates Ddit3 [DIP, HINT, HPRD, IntAct, KEGG, Lit-BM-17, SPIKE; PMID 18330356, 20038797, 20102225, 12805554, 23661758, 16189514]
- Atf2 (Cyclic AMP-dependent transcription factor ATF-2) activates (majority of sources) or inhibits Ddit3 [IntAct, KEGG, Wang; PMID 20102225, 23661758]
- Csnk2a1 (Casein kinase II subunit alpha) inhibits Ddit3 [HPRD, PhosphoNetworks, PhosphoPoint, PhosphoSite, SIGNOR, iPTMnet, phosphoELM; PMID 12876286, 27650555]
- Trib3 (Tribbles homolog 3) acts on Ddit3 [HINT, HPRD, InnateDB, PhosphoPoint; PMID 15775988, 17872950]
- Csnk2a2 acts on Ddit3 [HPRD, PhosphoPoint, PhosphoSite, phosphoELM; PMID 12876286]
- Mapk1 acts on Ddit3 [phosphoELM; PMID 8650547]
- Mapkapk2 acts on Ddit3 [phosphoELM; PMID 8650547]
- Prkaa1 (5'-AMP-activated protein kinase catalytic subunit alpha-1) inhibits Ddit3 [PhosphoSite, REACH, SIGNOR, Sparser; PMID 27650555]
- Signalling regulators without a cited paper, each activates Ddit3: Fosb, Il6 [Wang]
- Signalling regulators without a cited paper, each inhibits Ddit3: Hdac3, Max, Myc, Zbtb17 [Wang]
- Atf4 (Cyclic AMP-dependent transcription factor ATF-4) induces transcription of Ddit3 [ARACNe-GTEx, DoRothEA-A, ExTRI, GEREDB, GOA, HOCOMOCO, JASPAR, KEGG, KEGG-MEDICUS, NTNU.Curated, SIGNOR, TRRUST, DoRothEA confidence A; PMID 10085237, 12082616, 12083523, 15775988, 16006626, 16246168, 17276738, 17455323, 17726049, 18940792, 20020050, 20732869, 21044953, 21966512, 22691366, 22802018, 24939851, 31226023]
- Atf2 (Cyclic AMP-dependent transcription factor ATF-2) induces transcription of Ddit3 [ExTRI, FANTOM4, GEREDB, KEGG, DoRothEA confidence D; PMID 10982836, 14630918, 17267404, 18396163]
- Atf3 (Cyclic AMP-dependent transcription factor ATF-3) induces transcription of Ddit3 [ARACNe-GTEx, ExTRI, GOA, NTNU.Curated, TRRUST, DoRothEA confidence A; PMID 10085237, 14729979, 22753726, 9343434]
- Cebpb (CCAAT/enhancer-binding protein beta) induces transcription of Ddit3 [ENCODE-proximal, ExTRI, NTNU.Curated, TRRUST, DoRothEA confidence D; PMID 10085237, 16757577, 8051100, 8662954]
- Jun (Transcription factor Jun) induces transcription of Ddit3 [ARACNe-GTEx, ENCODE-proximal, ExTRI, FANTOM4, SIGNOR, TFactS, TRRUST, DoRothEA confidence A; PMID 12069855, 19299913, 22622069]
- Atf6 (Cyclic AMP-dependent transcription factor ATF-6 alpha) induces transcription of Ddit3 [DoRothEA-A, KEGG, KEGG-MEDICUS, SIGNOR, TRRUST, DoRothEA confidence A; PMID 17455323, 31226023]
- Cebpd (CCAAT/enhancer-binding protein delta) activates (majority of sources) or inhibits Ddit3 [ExTRI, NTNU.Curated, TRRUST, DoRothEA confidence D; PMID 20971808, 22347430]
- Myc (Myc proto-oncogene protein) represses transcription of Ddit3 [ExTRI, HTRI, HTRIdb, NTNU.Curated, DoRothEA confidence D; PMID 15021909, 18483244]
- Nfe2l2 (Nuclear factor erythroid 2-related factor 2) induces transcription of Ddit3 [ExTRI, GOA, NTNU.Curated; PMID 14978030, 22691366]
- Sp1 (Transcription factor Sp1) induces transcription of Ddit3 [ExTRI, FANTOM4, NTNU.Curated, TFactS, DoRothEA confidence D; PMID 17049495, 8702804]
- A6HJD2 induces transcription of Ddit3 [TRRUST; PMID 21700680]
- A6HMN7 induces transcription of Ddit3 [SIGNOR; PMID 23434502]
- A6K6Z2 induces transcription of Ddit3 [HTRI, HTRIdb, DoRothEA confidence D; PMID 18226221]
- Atf5 induces transcription of Ddit3 [ExTRI, GEREDB, NTNU.Curated; PMID 20654631]
- Ddit3 represses transcription of Ddit3 [ExTRI, NTNU.Curated; PMID 8662954]
- Esr1 induces transcription of Ddit3 [NTNU.Curated; PMID 11121490]
- Ets1 induces transcription of Ddit3 [ExTRI, NTNU.Curated, PAZAR, DoRothEA confidence D; PMID 10510472]
- Fli1 induces transcription of Ddit3 [ExTRI, GEREDB, NTNU.Curated; PMID 10510472]
- Fos (Protein c-Fos) induces transcription of Ddit3 [FANTOM4, JASPAR, PAZAR, TRRUST, DoRothEA confidence A; PMID 20188076]
- Fus induces transcription of Ddit3 [TRRUST; PMID 11162437]
- Max (Protein max) induces transcription of Ddit3 [HTRI, HTRIdb, DoRothEA confidence D; PMID 15021909]
- Nfkb1 represses transcription of Ddit3 [ExTRI, NTNU.Curated; PMID 11360202]
- Nfya induces transcription of Ddit3 [FANTOM4, TRRUST, DoRothEA confidence A; PMID 20023394]
- Ppara (Peroxisome proliferator-activated receptor alpha) induces transcription of Ddit3 [ExTRI, NTNU.Curated; PMID 11948400]
- Rb1 (Retinoblastoma-associated protein) induces transcription of Ddit3 [TRRUST; PMID 20971808]
- Rela represses transcription of Ddit3 [ExTRI, NTNU.Curated; PMID 11360202]
- Tp53 (Cellular tumor antigen p53) induces transcription of Ddit3 [ExTRI, GEREDB, NTNU.Curated; PMID 8892753]
- Yy1 represses transcription of Ddit3 [ExTRI, NTNU.Curated; PMID 18694725]
- Binding partners, no direction known: A0A0G2K331 [IntAct, SPIKE; PMID 20102225, 23661758, 16189514]; A0A0G2K3W8 [HPRD, SPIKE; PMID 16189514]; A0A8I6APH7 [IntAct, SPIKE; PMID 20102225, 23661758, 16189514]; Atf3 [HINT, HPRD, IntAct, Lit-BM-17, SPIKE; PMID 20102225, 29997244, 31467278, 33961781, 37398436, 8622660, 20211142, 23661758, 27107012, 32814053, 16189514]; Batf [DIP, HINT, HPRD, IntAct, Lit-BM-17, SPIKE; PMID 18330356, 20102225, 16189514, 23661758, 27107012]; Batf3 [HINT, HuRI, IntAct; PMID 20102225, 20211142, 23661758, 32296183]; Cebpb [BioGRID, HINT, HPRD, InnateDB, MPPI; PMID 1547942, 12706815, 15775988, 20102225, 33961781, 8662954]; Cebpe [HINT, HPRD, InnateDB, Lit-BM-17; PMID 15588942]; Dbp [IntAct, Lit-BM-17; PMID 21988832, 23661758]; Ep300 [BioGRID, HINT, Lit-BM-17; PMID 24270407, 15286281, 17872950, 21988832]; Fos [HINT, HPRD, IntAct, Lit-BM-17, SPIKE; PMID 10523647, 20102225, 29997244, 31467278, 37398436, 23661758, 32814053, 16189514]; Fosl2 [HINT, HuRI, IntAct, SPIKE; PMID 20102225, 27107012, 32296183, 16189514]; Hsd17b14 [HPRD, HuRI, IntAct, SPIKE; PMID 16189514, 27107012, 32296183]; Jun [HPRD, Lit-BM-17; PMID 10523647, 23661758]; LOC100365839 [HPRD, SPIKE; PMID 10713066, 16189514]; Mcmbp [HPRD, HuRI, SPIKE; PMID 16189514, 17145710]; Nfil3 [IntAct, SPIKE; PMID 20102225, 23661758, 16189514]; Rps3a [HPRD, SPIKE; PMID 10713066, 16189514]; Tedc1 [DIP, HINT, IntAct, Lit-BM-17; PMID 18330356, 20562859, 33961781]